NAD biosynthesis I (from aspartate)

Organism: Pinus taeda
Source: Plant Reactome R-PTA-1119384

Inferred computationally, by protein orthology, from the curated rice pathway; names of forms and residue numbers follow that pathway's proteins.

Parent pathway: Cofactor biosyntheses

Steps, following the curated links (steps without a link are placed after those that make their inputs):

Reaction 1: O2+L-aspartate->H2O2+iminoaspartate
Inputs: L-Asp [cytosol] + O2 [cytosol]
Outputs: iminoaspartate [cytoplasm] + H2O2 [cytosol]
Catalyst: PITA_000008551-RA [cytosol], oxidoreductase activity, acting on the CH-NH2 group of donors, oxygen as acceptor (EC 1.4.3)
Where:
  L-Asp = L-aspartate(1-)
  iminoaspartate = iminoaspartic acid
Next: step 2

Reaction 2: iminoaspartate+dihydroxy-acetone-phosphate->quinolinate+H2O+phosphate
Inputs: iminoaspartate [cytoplasm] + DHAP [cytosol]
Outputs: 2 H2O [cytosol] + Pi [cytosol] + QUIN [cytosol]
Catalyst: PITA_000017505-RA [cytosol], quinolinate synthetase A activity
Where:
  DHAP = glycerone phosphate(2-)
  QUIN = quinolinate(2-)

Reaction 3: NAD(+) synthetase (glutamine-hydrolysing)
Inputs: ATP + H2O + L-Gln + NAAD
Outputs: AMP + L-Glu + NAD+ + PPi
Location: cytosol
Catalyst: Homologues of glutamine-dependent NAD (LOC_OS07G07260.1), NAD+ synthase (glutamine-hydrolyzing) activity (EC 6.3.5.1)
Where:
  L-Gln = L-glutamine zwitterion
  NAAD = deamido-NAD(2-)
  L-Glu = L-glutamate(1-)
  Homologues of glutamine-dependent NAD (LOC_OS07G07260.1) = any of PITA_000042034-RA, PITA_000048619-RA

Members (4): PITA_000008551-RA, PITA_000017505-RA, PITA_000042034-RA, PITA_000048619-RA